# Terpenoid backbone biosynthesis - Pararhodospirillum photometricum
KEGG pathway rpm00900
Organism: Pararhodospirillum photometricum (Prokaryotes > Bacteria > Alphaproteobacteria > Pararhodospirillum)
The steps and any description are KEGG's general ones. This genome's genes are matched to them by orthology.
Class: Metabolism > Metabolism of terpenoids and polyketides

Terpenoids, also known as isoprenoids, are a large class of natural products consisting of isoprene (C5) units. There are two biosynthetic pathways, the mevalonate pathway and the non-mevalonate pathway or the MEP/DOXP pathway, for the terpenoid building blocks: isopentenyl diphosphate (IPP) and dimethylallyl diphosphate (DMAPP). The action of prenyltransferases then generates higher-order building blocks: geranyl diphosphate (GPP), farsenyl diphosphate (FPP), and geranylgeranyl diphosphate (GGPP), which are the precursors of monoterpenoids (C10), sesquiterpenoids (C15), and diterpenoids (C20), respectively. Condensation of these building blocks gives rise to the precursors of sterols (C30) and carotenoids (C40). The MEP/DOXP pathway is absent in higher animals and fungi, but in green plants the MEP/DOXP and mevalonate pathways co-exist in separate cellular compartments. The MEP/DOXP pathway, operating in the plastids, is responsible for the formation of essential oil monoterpenes and linalyl acetate, some sesquiterpenes, diterpenes, and carotenoids and phytol. The mevalonate pathway, operating in the cytosol, gives rise to triterpenes, sterols, and most sesquiterpenes.

C5 isoprenoid biosynthesis, non-mevalonate pathway (module M00096, partly present):
Step 1: D-Glyceraldehyde 3-phosphate + Pyruvate <=> 1-Deoxy-D-xylulose 5-phosphate. Pyruvate + D-Glyceraldehyde 3-phosphate <=> 1-Deoxy-D-xylulose 5-phosphate + CO2 (R05636, EC 2.2.1.7). Catalysed by 1-deoxy-D-xylulose-5-phosphate synthase: dxs2 (RSPPHO_01449).
Step 2: 1-Deoxy-D-xylulose 5-phosphate => 2-C-Methyl-D-erythritol 4-phosphate. 2-C-Methyl-D-erythritol 4-phosphate + NADP+ <=> 1-Deoxy-D-xylulose 5-phosphate + NADPH + H+ (R05688, EC 1.1.1.267). Catalysed by 1-deoxy-D-xylulose-5-phosphate reductoisomerase: RSPPHO_00151.
Step 3: 2-C-Methyl-D-erythritol 4-phosphate => 4-(Cytidine 5'-diphospho)-2-C-methyl-D-erythritol. 2-C-Methyl-D-erythritol 4-phosphate + CTP <=> 4-(Cytidine 5'-diphospho)-2-C-methyl-D-erythritol + Diphosphate (R05633, EC 2.7.7.60). Catalysed by 2-C-methyl-D-erythritol 4-phosphate cytidylyltransferase / 2-C-methyl-D-erythritol 2,4-cyclodiphosphate synthase: ispDF (RSPPHO_01955).
Step 4: 4-(Cytidine 5'-diphospho)-2-C-methyl-D-erythritol => 2-Phospho-4-(cytidine 5'-diphospho)-2-C-methyl-D-erythritol. 4-(Cytidine 5'-diphospho)-2-C-methyl-D-erythritol + ATP <=> 2-Phospho-4-(cytidine 5'-diphospho)-2-C-methyl-D-erythritol + ADP (R05634, EC 2.7.1.148). Catalysed by 4-diphosphocytidyl-2-C-methyl-D-erythritol kinase: ispE (RSPPHO_01404).
Step 5: 2-Phospho-4-(cytidine 5'-diphospho)-2-C-methyl-D-erythritol => 2-C-Methyl-D-erythritol 2,4-cyclodiphosphate. 2-Phospho-4-(cytidine 5'-diphospho)-2-C-methyl-D-erythritol <=> 2-C-Methyl-D-erythritol 2,4-cyclodiphosphate + CMP (R05637, EC 4.6.1.12). Catalysed by 2-C-methyl-D-erythritol 4-phosphate cytidylyltransferase / 2-C-methyl-D-erythritol 2,4-cyclodiphosphate synthase: ispDF.
Step 6: 2-C-Methyl-D-erythritol 2,4-cyclodiphosphate => 1-Hydroxy-2-methyl-2-butenyl 4-diphosphate. 2-C-Methyl-D-erythritol 2,4-cyclodiphosphate + 2 Reduced ferredoxin <=> 1-Hydroxy-2-methyl-2-butenyl 4-diphosphate + H2O + 2 Oxidized ferredoxin (R08689, EC 1.17.7.1). Catalysed by (E)-4-hydroxy-3-methylbut-2-enyl-diphosphate synthase: ispG (RSPPHO_00301). Alternatively: 1-Hydroxy-2-methyl-2-butenyl 4-diphosphate + H2O + Oxidized flavodoxin <=> 2-C-Methyl-D-erythritol 2,4-cyclodiphosphate + Reduced flavodoxin (R10859, EC 1.17.7.3). Catalysed by (E)-4-hydroxy-3-methylbut-2-enyl-diphosphate synthase: ispG.
Step 7: 1-Hydroxy-2-methyl-2-butenyl 4-diphosphate => Isopentenyl diphosphate. 1-Hydroxy-2-methyl-2-butenyl 4-diphosphate + 2 Reduced ferredoxin + 2 H+ <=> Isopentenyl diphosphate + 2 Oxidized ferredoxin + H2O (R05884, EC 1.17.7.4). Catalysed by 4-hydroxy-3-methylbut-2-en-1-yl diphosphate reductase: RSPPHO_01950.
Step 8: Isopentenyl diphosphate <=> Dimethylallyl diphosphate. Reaction R01123. No gene is listed for this step.

C10-C20 isoprenoid biosynthesis, bacteria (module M00364, partly present):
Step 1: Dimethylallyl diphosphate + Isopentenyl diphosphate => Geranyl diphosphate. Dimethylallyl diphosphate + Isopentenyl diphosphate <=> Diphosphate + Geranyl diphosphate (R01658, EC 2.5.1.1). Catalysed by farnesyl diphosphate synthase: RSPPHO_01448; geranylgeranyl diphosphate synthase, type II: crtE (RSPPHO_02324).
Step 2: Geranyl diphosphate + Isopentenyl diphosphate => trans,trans-Farnesyl diphosphate. Geranyl diphosphate + Isopentenyl diphosphate <=> Diphosphate + trans,trans-Farnesyl diphosphate (R02003, EC 2.5.1.10). Catalysed by farnesyl diphosphate synthase: RSPPHO_01448; geranylgeranyl diphosphate synthase, type II: crtE.
Step 3: trans,trans-Farnesyl diphosphate + Isopentenyl diphosphate => Geranylgeranyl diphosphate. trans,trans-Farnesyl diphosphate + Isopentenyl diphosphate <=> Diphosphate + Geranylgeranyl diphosphate (R02061, EC 2.5.1.29). Catalysed by geranylgeranyl diphosphate synthase, type II: crtE.

Further reactions:
Acetyl-CoA <=> Acetoacetyl-CoA. 2 Acetyl-CoA <=> CoA + Acetoacetyl-CoA (R00238, EC 2.3.1.9). Catalysed by acetyl-CoA C-acetyltransferase: RSPPHO_00160, RSPPHO_00502, RSPPHO_02420.
trans-Anhydromevalonate 5-phosphate => Isopentenyl phosphate. trans-Anhydromevalonate 5-phosphate <=> Isopentenyl phosphate + CO2 (R12895, EC 4.1.1.126). Catalysed by flavin prenyltransferase: RSPPHO_01912.
1-Hydroxy-2-methyl-2-butenyl 4-diphosphate => Dimethylallyl diphosphate. Dimethylallyl diphosphate + 2 Oxidized ferredoxin + H2O <=> 1-Hydroxy-2-methyl-2-butenyl 4-diphosphate + 2 Reduced ferredoxin + 2 H+ (R08210, EC 1.17.7.4). Catalysed by 4-hydroxy-3-methylbut-2-en-1-yl diphosphate reductase: RSPPHO_01950.
trans,trans-Farnesyl diphosphate => di-trans,poly-cis-Undecaprenyl diphosphate. trans,trans-Farnesyl diphosphate + 8 Isopentenyl diphosphate <=> di-trans,poly-cis-Undecaprenyl diphosphate + 8 Diphosphate (R06447, EC 2.5.1.31). Catalysed by undecaprenyl diphosphate synthase: RSPPHO_00149.
trans,trans-Farnesyl diphosphate => all-trans-Octaprenyl diphosphate. trans,trans-Farnesyl diphosphate + 5 Isopentenyl diphosphate <=> all-trans-Octaprenyl diphosphate + 5 Diphosphate (R09248, EC 2.5.1.90). Catalysed by octaprenyl-diphosphate synthase: RSPPHO_01897.
Geranylgeranyl diphosphate => Phytyl diphosphate. Geranylgeranyl diphosphate + 3 H+ + 3 NADPH <=> Phytyl diphosphate + 3 NADP+ (R02063, EC 1.3.1.83). Catalysed by geranylgeranyl diphosphate/geranylgeranyl-bacteriochlorophyllide a reductase: bchP (RSPPHO_00051).

Compounds on the reference map, across all species:
Pyruvate; Acetyl-CoA; D-Glyceraldehyde 3-phosphate; Isopentenyl diphosphate; Dimethylallyl diphosphate; Acetoacetyl-CoA; Geranyl diphosphate; Geranylgeranyl diphosphate; (S)-3-Hydroxy-3-methylglutaryl-CoA; (R)-Mevalonate; trans,trans-Farnesyl diphosphate; (R)-5-Phosphomevalonate; (2E,6E)-Farnesol; (R)-5-Diphosphomevalonate; all-trans-Hexaprenyl diphosphate; cis-1,4-Polyisoprene; 2-trans,6-trans-Farnesal; all-trans-Nonaprenyl diphosphate; all-trans-Octaprenyl diphosphate; all-trans-Heptaprenyl diphosphate; all-trans-Pentaprenyl diphosphate; Protein C-terminal S-farnesyl-L-cysteine; di-trans,poly-cis-Undecaprenyl diphosphate; Protein C-terminal S-farnesyl-L-cysteine methyl ester; Phytyl diphosphate; ditrans,polycis-Polyprenyl diphosphate; Polyprenol; 2-C-Methyl-D-erythritol 4-phosphate; 4-(Cytidine 5'-diphospho)-2-C-methyl-D-erythritol; 2-Phospho-4-(cytidine 5'-diphospho)-2-C-methyl-D-erythritol; 1-Deoxy-D-xylulose 5-phosphate; 2-C-Methyl-D-erythritol 2,4-cyclodiphosphate; 1-Hydroxy-2-methyl-2-butenyl 4-diphosphate; Isoprene; 2-cis,6-trans-Farnesyl diphosphate; all-trans-Decaprenyl diphosphate; trans,octacis-Decaprenyl diphosphate; Farnesylcysteine; 2-cis,6-cis-Farnesyl diphosphate; tritrans,heptacis-Undecaprenyl diphosphate; trans,polycis-Polyprenyl diphosphate; S-Farnesyl protein; trans,trans-Farnesyl phosphate; Isopentenyl phosphate; (R)-Mevalonate 3-phosphate; (R)-Mevalonate 3,5-bisphosphate; trans-Anhydromevalonate 5-phosphate

Related pathways:
Glycolysis / Gluconeogenesis; Ubiquinone and other terpenoid-quinone biosynthesis; Cysteine and methionine metabolism; Carotenoid biosynthesis; Sesquiterpenoid and triterpenoid biosynthesis
